# BnaC07g29370D targets (part 2 of 2)

Organism: Brassica napus
Source: PlantRegMap
Method: promoter motif matches that lie in conserved elements or pass the FunTFBS conservation filter

Targets with a functional binding site (FunTFBS), continued:
BnaC07g46830D, BnaC03g45740D, BnaC03g00710D, BnaC06g11610D, BnaCnng39920D, BnaC03g14550D, BnaC06g23360D, BnaA02g28060D, BnaC03g51120D, BnaA05g04010D, BnaC03g63210D, BnaC07g46280D, BnaA03g01850D, BnaA07g15600D, BnaA10g16310D, BnaCnng78420D, BnaCnng71080D, BnaC07g35230D, BnaA03g29260D, BnaA05g00300D, BnaA02g03260D, BnaA04g26250D, BnaAnng27400D, BnaC02g36660D, BnaCnng74800D,
BnaC07g14350D, BnaC05g16610D, BnaC05g04460D, BnaA09g17990D, BNACNNG65480D, BnaA07g36260D, BnaA03g28670D, BnaC05g51210D, BnaCnng27600D, BnaA07g19070D, BnaC09g21550D, BnaC07g38830D, BnaA07g36770D, BnaA09g06700D, BnaA01g27390D, BnaC07g04030D, BnaCnng76110D, BnaC05g44850D, BnaAnng36180D, BnaC01g21260D, BnaA08g04370D, BnaC04g21580D, BnaC08g03400D, BnaA03g09740D, BnaA02g01820D,
BnaC01g33860D, BnaUnng01520D, BnaC03g75560D, BnaC03g25730D, BnaC04g51340D, BnaCnng75910D, BnaC05g10970D, BnaC05g42660D, BnaA06g04180D, BnaA04g23160D, BnaA02g10390D, BnaC06g12420D, BnaA03g07540D, BnaA01g25390D, BnaC03g49630D, BnaC03g10020D, BnaA02g33950D, BnaA01g02280D, BnaA09g47900D, BnaC05g31440D, BnaA10g03350D, BnaC03g02550D, BnaA10g07400D, BnaA02g02820D, BnaC01g37670D,
BnaC02g20040D, BnaCnng11920D, BnaAnng19840D, BnaC07g51350D, BnaC05g14480D, BnaA05g05090D, BnaC02g01870D, BnaC09g11140D, BnaA10g24960D, BnaA08g16750D, BnaC02g16730D, BnaA03g30680D, BnaA02g00520D, BnaC04g11390D, BnaUnng02510D, BnaA09g31610D, BnaC05g41930D, BnaC01g02710D, BnaCnng06950D, BnaC05g26780D, BnaA03g40320D, BnaC04g17710D, BnaA09g50680D, BnaC09g12900D, BnaA01g00560D,
BnaA03g29810D, BnaC04g47540D, BnaC03g57660D, BnaAnng23240D, BnaA05g20080D, BnaC07g01410D, BnaC07g03370D, BnaAnng10710D, BnaC03g31200D, BnaCnng52850D, BnaCnng02400D, BnaC02g23600D, BnaC01g17120D, BnaC05g10550D, BnaC07g18660D, BnaA09g54770D, BnaC09g04830D, BnaA08g07470D, BnaC05g19060D, BnaC04g03870D, BnaA05g18040D, BnaA08g30790D, BnaA07g14100D, BnaCnng63290D, BnaC02g00240D,
BnaC05g21020D, BnaC02g23180D, BnaC03g56080D, BnaA07g04010D, BnaC06g16180D, BnaC02g10810D, BnaC09g07870D, BnaC07g00400D, BnaA05g34740D, BnaA07g22690D, BnaCnng76840D, BnaCnng74790D, BnaC04g30600D, BnaC08g18060D, BnaC03g23660D, BnaC02g12070D, BnaAnng12170D, BnaA10g01940D, BnaA08g10450D, BnaA06g16730D, BnaC06g11570D, BnaA10g26850D, BnaC01g06460D, BnaA01g33310D, BnaA01g26800D,
BnaC04g08960D, BnaC04g09840D, BnaA09g39270D, BnaC05g09660D, BnaC05g14750D, BnaC03g57070D, BNAC02G38210D, BnaAnng22630D, BnaC03g34590D, BnaCnng58860D, BnaC04g53350D, BnaAnng31390D, BnaC09g53550D, BnaA04g26300D, BnaA06g40230D, BnaC05g02240D, BnaA05g34680D, BNAC08G12960D, BnaA04g19110D, BnaAnng01350D, BnaC04g22630D, BnaC08g49270D, BnaA08g15570D, BnaA01g01780D, BnaUnng02400D,
BnaC09g06810D, BnaA03g59750D, BnaA04g11910D, BnaA04g14970D, BnaA04g07930D, BnaCnng64330D, BnaCnng01970D, BnaC02g04290D, BnaC06g22870D, BnaA03g39750D, BnaCnng78190D, BnaA07g34110D, BnaA08g01490D, BnaC07g06500D, BnaA03g47990D, BnaA04g11190D, BnaAnng22700D, BnaC08g39010D, BnaAnng24710D, BnaA07g07100D, BnaC03g21730D, BnaC02g31780D, BnaA07g11400D, BnaA03g35410D, BnaC02g14160D,
BnaC06g07910D, BnaA10g23350D, BnaCnng73030D, BnaA05g21310D, BnaCnng50980D, BNACNNG21220D, BnaC02g14110D, BnaC06g37300D, BnaC05g33430D, BnaA01g31160D, BnaA07g33420D, BnaA10g09160D, BnaCnng68210D, BnaC08g34270D, BnaC04g46230D, BnaA05g24650D, BnaC07g09480D, BnaA03g23720D, BnaC09g36790D, BnaC09g12350D, BnaA08g04140D, BnaC03g45350D, BnaA09g29000D, BnaA03g17040D, BnaA10g29460D,
BnaA09g38570D, BnaA01g36060D, BnaA03g31700D, BnaA08g15770D, BnaA06g32110D, BnaC08g24050D, BnaAnng39870D, BnaC09g33950D, BnaA03g43410D, BnaA07g12710D, BnaC04g36250D, BnaA09g03410D, BnaC08g26670D, BnaA09g34520D, BnaC08g28210D, BnaC01g18280D, BnaCnng69780D, BnaC04g04800D, BnaC03g49850D, BnaC01g42410D, BnaA02g30810D, BnaAnng07650D, BnaC02g39800D, BnaA06g08200D, BnaC05g19680D,
BnaA05g27120D, BnaA04g07390D, BnaA05g33280D, BnaA09g09150D, BnaA08g22260D, BnaCnng47960D, BnaA04g28750D, BnaC05g39940D, BnaC02g27850D, BnaC03g07640D, BnaC03g57580D, BnaA03g47500D, BnaC04g33290D, BnaA06g36120D, BnaA09g06690D, BnaA10g22960D, BnaC04g54370D, BnaA06g33440D, BnaA07g35630D, BnaA03g01870D, BnaC09g27490D, BnaC06g17310D, BnaC08g49370D, BnaC03g64950D, BnaC03g27500D,
BnaC09g46840D, BnaC08g12820D, BnaC09g06220D, BnaAnng26670D, BnaCnng16530D, BnaA04g03520D, BnaC01g01500D, BnaC04g06210D, BnaCnng00140D, BnaA10g15300D, BnaA01g03050D, BnaA03g21320D, BnaA05g36640D, BnaA03g48160D, BnaC07g12090D, BnaCnng66390D, BnaA09g17590D, BnaC07g21350D, BnaC07g11080D, BnaA08g21290D, BnaC09g49290D, BnaA08g19540D, BnaA09g06140D, BnaC05g16010D, BnaC04g35800D,
BnaA02g19940D, BnaA01g09570D, BnaCnng03060D, BnaC06g24220D, BnaA03g57430D, BnaA10g22770D, BnaA01g02930D, BnaA10g27860D, BnaA09g25290D, BnaC09g38300D, BnaA07g11930D, BnaC04g06450D, BnaA07g38100D, BnaC03g35900D, BnaCnng35050D, BnaA03g30570D, BnaCnng11430D, BnaC07g13100D, BnaA05g30830D, BnaC03g65270D, BnaA03g54950D, BnaA07g36800D, BnaA05g10060D, BnaA03g39280D, BnaC09g50510D,
BnaA04g21350D, BnaA09g06660D, BnaC03g40700D, BnaA07g17070D, BnaAnng16460D, BnaC06g10690D, BnaA08g10950D, BnaC06g20150D, BnaC09g52430D, BnaCnng13740D, BnaC09g32980D, BnaA04g21540D, BnaA06g14170D, BnaA09g05700D, BnaC02g47200D, BnaA01g08640D, BnaCnng09030D, BnaC03g38930D, BnaA04g07590D, BnaC08g43660D, BnaA01g08690D, BnaC09g19590D, BnaA09g24270D, BnaC03g76390D, BnaA03g03020D,
BnaAnng00790D, BnaCnng05410D, BnaC07g17640D, BnaA08g08190D, BnaC01g43920D, BnaC06g08480D, BnaC09g39150D, BnaA09g35000D, BnaC02g09640D, BnaCnng24510D, BnaC01g03270D, BnaAnng39760D, BnaC02g33450D, BnaC04g54600D, BnaAnng28290D, BnaA03g06770D, BNAC04G34580D, BnaA06g39810D, BnaC07g34050D, BnaCnng03440D, BnaA09g33830D, BnaA07g26050D, BnaC01g26440D, BnaA01g26790D, BnaA05g29600D,
BnaC01g22520D, BnaA06g00120D, BnaA10g04540D, BnaC02g14400D, BnaA08g28990D, BnaC09g48440D, BnaC04g02750D, BnaC02g22410D, BnaA08g16640D, BnaA06g28480D, BnaC02g33530D, BnaC03g01990D, BnaAnng12110D, BnaC01g06300D, BnaA02g05390D, BnaCnng26410D, BnaC06g31050D, BNAA08G13090D, BnaA04g12600D, BnaA09g28170D, BnaC07g31280D, BnaC05g21460D, BnaC06g27950D, BnaC05g44430D, BnaC03g67920D,
BnaC05g09450D, BnaC08g27000D, BnaC06g08250D, BnaC02g08310D, BnaC05g35520D, BnaA04g13080D, BnaA06g06440D, BnaC01g02910D, BnaC02g10140D, BnaA02g11300D, BnaA01g04910D, BnaC03g57600D, BnaCnng03660D, BNAC05G45890D, BnaC03g40470D, BNAC06G06560D, BnaC01g10490D, BnaC07g47320D, BnaA10g01420D, BNACNNG15930D, BnaC03g02010D, BnaC08g28880D, BnaA06g13200D, BnaC02g24960D, BnaA03g17850D,
BnaC06g18410D, BnaCnng76330D, BnaC02g08480D, BnaA09g51730D, BnaA08g10770D, BnaAnng16430D, BnaA01g25030D, BnaC06g03650D, BnaC03g10200D, BnaA01g00810D, BnaC09g37720D, BnaA03g18540D, BnaC08g48330D, BnaC08g31710D, BnaC02g15410D, BnaC02g42500D, BnaAnng01360D, BnaA01g25650D, BnaCnng59220D, BnaA08g19720D, BnaC09g05660D, BnaAnng00420D, BnaC06g06640D, BnaA04g02180D, BnaA03g00390D,
BnaA07g32700D, BnaA08g16320D, BnaA03g05800D, BnaAnng06960D, BnaA09g51150D, BnaA02g05110D, BnaC07g50200D, BnaA04g26000D, BnaCnng40760D, BnaC07g40180D, BnaCnng29630D, BnaC05g02470D, BnaA04g15100D, BnaA02g09870D, BnaC05g15530D, BnaC03g52750D, BnaA05g29860D, BnaC01g17580D, BnaAnng03690D, BnaCnng78500D, BnaA03g11090D, BnaC06g28910D, BnaC05g08750D, BnaC01g04600D, BnaC07g10360D,
BnaC01g01490D, BnaC04g51910D, BnaC04g37060D, BnaC04g29180D, BnaA01g10770D, BnaC07g16800D, BnaCnng03370D, BnaA07g19870D, BnaA02g33000D, BnaA04g28760D, BnaC03g01190D, BnaC08g45540D, BnaC06g14840D, BnaC07g36360D, BnaC04g28400D, BnaC03g22610D, BnaC09g09330D, BnaC07g34720D, BnaA01g13760D, BnaCnng74670D, BnaC06g10300D, BnaCnng31410D, BnaC09g30620D, BnaA10g07410D, BnaA07g00020D,
BnaC05g43310D, BnaA05g12630D, BnaC03g27090D, BnaA01g26750D, BnaC07g39750D, BnaAnng37840D, BnaA06g25040D, BnaA05g08830D, BnaC03g70860D, BnaA06g04840D, BnaC09g41150D, BnaA05g28070D, BnaC06g29220D, BnaA09g18720D, BnaA01g14210D, BnaC01g32030D, BnaA03g49360D, BNAA01G05730D, BnaA07g12010D, BnaC04g13600D, BnaC03g30610D, BnaA03g14760D, BnaA06g02870D, BnaA04g10130D, BnaA08g08180D,
BnaC09g53610D, BnaA02g10280D, BnaA01g06590D, BnaA06g17280D, BnaCnng69100D, BnaA07g05550D, BnaC04g14990D, BnaA06g23060D, BnaC01g01180D, BnaA09g45000D, BnaC02g32100D, BnaC03g51430D, BnaA04g06590D, BnaC02g29510D, BnaC02g41820D, BNAC07G18590D, BnaC06g11150D, BnaC02g23030D, BNAA10G15770D, BnaCnng10040D, BNACNNG41560D, BnaCnng03320D, BnaC07g46840D, BnaCnng28740D, BnaA09g38530D,
BnaC04g44920D, BnaC07g05450D, BnaC06g02480D, BnaA05g07120D, BnaC04g42070D, BnaC05g45290D, BnaC03g67450D, BnaA03g23940D, BnaAnng24720D, BnaA09g05400D, BnaA05g25060D, BnaC05g45050D, BnaC03g60580D, BnaA06g06040D, BnaA09g56120D, BnaA05g32470D, BnaCnng70760D, BnaA07g19740D, BnaA10g12030D, BnaC01g17570D, BnaA06g08330D, BnaC05g31260D, BnaA06g32510D, BnaA01g24490D, BnaA07g00380D,
BnaA06g24120D, BnaA02g10830D, BnaAnng39670D, BnaC08g19880D, BnaA08g14920D, BnaC03g50810D, BnaC09g22310D, BnaC07g10140D, BnaA09g02960D, BnaA03g11790D, BnaA03g33970D, BnaC07g12500D, BnaA01g10290D, BnaCnng06350D, BnaC01g07910D, BnaC09g30490D, BnaC03g06370D, BnaC03g60670D, BnaC03g14670D, BnaC05g04900D, BnaC07g26780D, BnaA03g31180D, BnaC06g37980D, BNAA05G13480D, BnaA09g29940D,
BnaC09g44000D, BnaC08g25390D, BnaA09g16970D, BnaA02g11820D, BnaC02g18500D, BnaA03g17110D, BnaA03g31550D, BnaC08g24170D, BnaA09g47800D, BnaA03g20560D, BnaAnng08510D, BnaCnng51130D, BnaA03g47930D, BnaAnng24320D, BnaC02g22480D, BnaA02g12660D, BnaAnng20460D, BnaC03g12100D, BnaC05g48560D, BnaC08g34070D, BnaC04g07920D, BnaC05g03770D, BnaA07g04230D, BnaC04g53910D, BnaC09g26760D,
BnaC02g04350D, BnaC05g44930D, BnaC08g09910D, BnaC09g35180D, BnaC07g39630D, BnaC07g38960D, BnaA02g08150D, BnaC09g45090D, BnaA09g03620D, BnaC05g49240D, BnaA10g02730D, BnaA02g01330D, BnaA01g14550D, BnaCnng05530D, BnaC02g47240D, BnaA04g00370D, BnaA05g11020D, BnaC04g19770D, BnaA09g49180D, BnaC05g25130D, BnaC07g03360D, BnaA04g19080D, BnaC03g35050D, BnaAnng07530D, BnaA03g51910D,
BnaC03g48560D, BnaA04g04310D, BnaC03g36360D, BnaC05g27390D, BnaA10g04230D, BnaA06g29380D, BnaCnng57260D, BnaC08g27870D, BnaC08g29470D, BnaA09g54630D, BNAC04G48220D, BnaA08g28030D, BnaC04g04830D, BnaA04g02520D, BnaA03g16430D, BnaA01g07110D, BnaA06g34170D, BnaC02g06880D, BnaA03g55200D, BnaC06g12630D, BnaA03g43190D, BnaAnng31640D, BnaA07g33710D, BnaC07g16400D, BnaA10g02980D,
BnaC04g48410D, BnaA04g24240D, BnaC08g01430D, BnaC04g40470D, BnaCnng32500D, BnaA06g02020D, BnaA09g04730D, BnaA02g06110D, BnaC02g06870D, BnaC04g45880D, BnaC05g38420D, BnaC02g09610D, BnaC05g39790D, BnaCnng63030D, BnaC08g01930D, BnaC06g12850D, BnaA02g36430D, BnaC04g50940D, BnaCnng13860D, BnaC06g16650D, BnaC04g02220D, BnaA10g06360D, BnaC02g20170D, BnaA08g27600D, BnaC09g33920D,
BnaC06g08850D, BnaC03g46590D, BnaC02g47770D, BnaC09g06900D, BnaC03g02360D, BnaA01g02800D, BnaA07g30960D, BnaC05g33010D, BnaC01g04590D, BnaA03g07120D, BnaC07g34880D, BnaA06g39070D, BnaC05g18730D, BnaC07g25200D, BnaA08g19560D, BnaC01g07650D, BnaC08g47900D, BNAC09G33700D, BnaC07g01390D, BnaC02g20910D, BnaA10g14550D, BnaC02g32140D, BnaC01g34280D, BnaC09g11770D, BnaC05g43360D,
BnaC09g33570D, BnaC08g26850D, BnaA06g26970D, BnaC03g12090D, BnaAnng16280D, BnaA02g01830D, BnaAnng20290D, BnaCnng45110D, BnaA03g47560D, BnaA03g16410D, BnaC01g04190D, BnaC09g33690D, BnaC09g36780D, BnaC04g51890D, BnaC06g20690D, BnaC04g26540D, BnaC03g23930D, BnaC04g46440D, BnaA09g02280D, BnaC09g17380D, BnaA10g21060D, BnaC05g28470D, BnaC04g24720D, BnaA04g17630D, BnaCnng66100D,
BnaA05g03620D, BnaC02g24530D, BnaA01g29550D, BnaA05g09960D, BnaA03g35940D, BnaCnng59850D, BnaC04g23940D, BnaC02g11540D, BnaA06g24320D, BnaA02g31650D, BnaC05g21960D, BnaA02g06340D, BnaC05g30420D, BnaA01g25950D, BnaC07g20180D, BnaA09g44990D, BnaA03g48000D, BnaC03g66000D, BnaCnng17460D, BnaC02g47230D, BnaC01g06470D, BnaC09g20110D, BnaCnng61520D, BnaA08g23100D, BnaA06g34680D,
BnaC01g03630D, BnaA09g28190D, BnaC06g21840D, BnaC03g04400D, BnaCnng56450D, BnaA09g38460D, BnaC04g00890D, BnaC03g34520D, BnaC04g51960D, BNAA05G04220D, BnaC06g34750D, BnaA06g02110D, BnaA01g26480D, BnaC07g31680D, BnaC07g15130D, BnaC05g17040D, BnaA10g29700D, BnaC06g18220D, BnaC08g43930D, BnaA02g17810D, BnaA02g27210D, BnaA06g18200D, BnaUnng02980D, BnaA07g28310D, BnaA08g19580D,
BnaC07g34870D, BnaC03g63820D, BnaAnng06280D, BnaC06g14830D, BnaCnng54640D, BnaC05g26650D, BnaC03g71440D, BnaC03g37340D, BnaCnng55030D, BnaA10g27000D, BnaA01g22000D, BnaCnng03490D, BnaA06g28870D, BnaC03g76290D, BnaC03g38540D, BnaC03g72020D, BnaA01g14500D, BnaC07g41710D, BnaC09g10540D, BnaAnng29230D, BnaC01g35380D, BnaC06g07150D, BnaA10g14540D, BnaC07g03710D, BnaC07g39740D,
BnaC07g11450D, BnaC06g20210D, BnaA01g14540D, BnaA05g13520D, BnaC03g77220D, BnaC07g29830D, BnaC07g03920D, BnaC05g45830D, BnaC04g16720D, BnaA05g10640D, BnaC08g25470D, BnaA08g21250D, BnaC01g04490D, BnaC06g36950D, BnaC03g39550D, BnaA05g32950D, BnaC06g27700D, BnaC02g01080D, BnaA07g19060D, BnaA09g32330D, BnaC09g19690D, BnaC01g42390D, BnaC03g57440D, BnaC01g18350D, BnaA09g49980D,
BnaCnng65860D, BnaC09g48880D, BnaA04g27540D, BnaC05g37390D, BnaC09g29420D, BnaA10g09420D, BnaC03g07680D, BnaC04g00810D, BnaA06g24900D, BnaA02g11740D, BnaC03g05770D, BnaA05g10560D, BnaA06g29920D, BnaA02g33940D, BNAC05G31730D, BnaC07g08340D, BnaC09g49890D, BnaA09g13000D, BnaC04g09220D, BnaC03g48450D, BnaC03g66050D, BnaC07g23530D, BnaA03g52870D, BnaC06g30100D, BnaC09g53680D,
BnaA09g36970D, BnaA02g29290D, BnaA01g02640D, BnaC08g28540D, BnaC04g41970D, BnaC03g05200D, BnaC09g31740D, BnaCnng24550D, BnaA02g01040D, BnaC07g49190D, BnaA06g00290D, BnaC03g61220D, BnaA04g21380D, BnaC07g34100D, BnaCnng56760D, BnaC08g28550D, BnaC01g39850D, BnaA05g31390D, BnaA07g39240D, BnaA02g02890D, BnaA06g04170D, BnaA06g12310D, BnaA05g36410D, BnaC03g14820D, BnaCnng10610D,
BnaC02g20840D, BnaA10g15980D, BnaAnng16380D, BnaC05g45680D, BnaA05g04450D, BnaA06g09720D, BnaA10g26030D, BnaAnng13930D, BnaA09g09010D, BnaC02g18220D, BnaA10g27770D, BnaC06g19170D, BnaC08g43210D, BnaC02g36570D, BnaC04g51690D, BnaAnng23190D, BnaA04g29300D, BnaA03g17030D, BnaA02g02930D, BnaC09g07860D, BnaC03g14800D, BnaC05g23820D, BnaA02g36650D, BnaC04g35070D, BnaA03g12630D,
BnaC07g03140D, BnaC04g00790D, BnaC01g09850D, BnaC04g32170D, BnaC07g34090D, BnaC01g01840D, BnaA07g36190D, BnaC09g05350D, BnaCnng10660D, BNAC05G34980D, BnaC07g06990D, BnaA06g29110D, BnaC03g11180D, BnaA06g09610D, BnaA07g05060D, BnaC05g20140D, BnaAnng09030D, BnaA09g56510D, BnaUnng00740D, BnaC03g55680D, BnaC09g48520D, BnaA09g49550D, BnaAnng30730D, BnaA04g11600D, BnaCnng67130D,
BnaC07g03460D, BnaCnng05390D, BnaC01g32850D, BnaA04g19460D, BnaAnng23470D, BnaC03g50350D, BnaC08g09730D, BnaCnng44560D, BnaC08g03390D, BnaA02g29070D, BnaC08g44150D, BnaC01g01260D, BnaCnng61840D, BnaA09g50730D, BnaC08g21390D, BnaA07g02340D, BnaA01g22680D, BnaC06g15480D, BnaC04g29800D, BnaC01g39210D, BnaC03g71970D, BnaA03g34960D, BnaA09g32690D, BnaC09g45780D, BnaC09g34630D,
BnaC03g32050D, BnaC04g38030D, BnaA02g00360D, BnaC05g20040D, BnaC03g61780D, BnaCnng08540D, BnaA07g12040D, BnaA07g13430D, BnaC09g30840D, BnaA01g29430D, BnaC06g28400D, BnaC05g25930D, BnaA01g16670D, BnaA10g10480D, BnaA01g13050D, BnaCnng08590D, BnaA09g37710D, BnaA08g28590D, BnaA08g26420D, BnaA09g40250D, BnaA01g13440D, BnaA10g24930D, BnaA02g28460D, BnaC09g05280D, BnaCnng56500D,
BnaCnng36360D, BnaA02g18280D, BnaC04g49500D, BnaA09g55950D, BnaA06g21030D, BnaCnng12430D, BnaC03g48680D, BnaA10g20670D, BnaC03g08910D, BnaA06g15260D, BnaA02g28470D, BnaC01g34920D, BnaC06g20320D, BnaC07g32970D, BnaCnng18330D, BnaCnng52650D, BnaA02g02330D, BnaA04g00650D, BnaC03g73230D, BnaA02g17820D, BnaC03g01880D, BnaC08g07710D, BnaA03g17750D, BnaAnng02860D, BnaC05g34590D,
BnaA01g30990D, BnaC05g14260D, BnaC04g56160D, BnaC02g07930D, BnaC03g03320D, BnaCnng56770D, BnaC06g16710D, BnaA08g26430D, BnaC02g46190D, BnaA01g24850D, BnaC01g34030D, BnaC04g33280D, BnaA04g20380D, BnaC08g44850D, BNACNNG29530D, BnaA01g25910D, BnaA02g18080D, BnaA05g10040D, BnaC03g02970D, BnaA01g15500D, BnaC07g49570D, BnaC01g44980D, BnaC09g05680D, BnaAnng39680D, BnaC01g29970D,
BnaA09g16290D, BnaA01g05380D, BnaA02g20780D, BnaA02g33540D, BnaC07g01770D, BnaC04g24960D, BnaA03g36100D, BnaA04g22970D, BnaC09g49680D, BnaC06g13710D, BnaC06g08470D, BnaC03g48950D, BnaCnng65110D, BnaC08g46920D, BnaA07g18350D, BnaAnng08800D, BnaC08g09970D, BnaA03g46400D, BnaA09g49250D, BnaC08g18490D, BnaC02g27190D, BnaA06g09140D, BnaC05g19390D, BnaA03g01590D, BnaA05g32350D,
BnaA09g47890D, BnaA01g31510D, BnaC01g06380D, BnaA09g44510D, BnaA04g17330D, BnaC05g00680D, BnaC06g40950D, BnaA10g29410D, BnaA01g27280D, BnaA04g24570D, BnaC02g15860D, BnaA05g36790D, BnaC07g36450D, BnaC09g29790D, BnaA09g43320D, BnaA05g34070D, BnaA09g19980D, BnaC07g23740D, BNACNNG01430D, BNAC08G36430D, BnaC02g05360D, BnaA10g01430D, BnaA07g36200D, BnaC02g25250D, BnaA10g26650D,
BnaAnng37270D, BnaC09g44690D, BnaA07g26330D, BnaA09g52800D, BnaA08g12630D, BnaC05g39240D, BnaC03g21810D, BnaA10g24880D, BnaA01g15960D, BnaC07g18980D, BnaCnng56400D, BnaC04g50030D, BnaA05g11900D, BnaC04g55760D, BnaA10g29440D, BnaC05g33830D, BnaA09g53310D, BnaC06g14230D, BnaA09g42500D, BnaC09g39130D, BnaA01g30730D, BnaA08g29350D, BnaCnng00380D, BnaC01g12300D, BnaA03g23950D,
BnaA03g60250D, BnaC09g34420D, BnaC09g41840D, BnaA02g13070D, BnaC06g40150D, BnaC07g34490D, BnaC03g50030D, BnaC03g57460D, BnaA02g28640D, BnaC04g17890D, BnaA03g41290D, BNAA05G19620D, BnaC05g02480D, BnaC03g33190D, BnaC05g02950D, BnaA03g53030D, BNAA09G18520D, BnaC01g38020D, BnaC07g14910D, BnaA10g27050D, BnaC02g15420D, BnaC02g18650D, BnaCnng26820D, BNAC08G45960D, BnaAnng40200D,
BnaC09g28380D, BnaC09g49790D, BnaC06g20080D, BNACNNG54850D, BnaA09g05460D, BnaA06g29140D, BnaCnng25480D, BnaA05g36370D, BnaC07g13890D, BnaA07g07190D, BnaC04g23730D, BnaC08g06380D, BnaA01g03400D, BnaC08g44800D, BnaA07g21780D, BnaC05g13470D, BnaC05g06360D, BnaA09g11400D, BnaA09g34480D, BnaA01g25900D, BnaCnng77600D, BnaC09g38350D, BnaA09g04560D, BnaA09g06120D, BnaAnng29430D,
BnaA04g08240D, BnaC05g16290D, BnaC07g14330D, BnaC07g44660D, BnaC03g50340D, BnaC02g27830D, BnaA03g22860D, BnaC05g30030D, BnaC03g30770D, BnaC05g34270D, BnaAnng22790D, BnaC02g37730D, BnaC09g49800D, BNAA02G05040D, BnaA07g01510D, BnaA04g27120D, BnaCnng77060D, BnaC01g16140D
